Amino sugar and nucleotide sugar metabolism - Ferroglobus placidus
KEGG pathway fpl00520
Organism: Ferroglobus placidus (Prokaryotes > Archaea > Methanobacteriota > Ferroglobus)
Genes are placed on KEGG's reference pathway by orthology. The organism may not use every step.
Class: Metabolism > Glycan biosynthesis and metabolism

## GDP-Man biosynthesis, Fru-6P => GDP-Man (module M01000, complete in this genome)
(1) D-Fructose 6-phosphate <=> D-Mannose 6-phosphate. D-Mannose 6-phosphate <=> D-Fructose 6-phosphate (R00772, EC 5.3.1.8). Catalysed by mannose-6-phosphate isomerase: Ferp_1660; mannose-1-phosphate guanylyltransferase / mannose-6-phosphate isomerase: Ferp_1993.
(2) D-Mannose 6-phosphate <=> D-Mannose 1-phosphate (R01818, EC 5.4.2.8). Catalysed by phosphomannomutase / phosphoglucomutase: Ferp_0104.
(3) D-Mannose 1-phosphate <=> GDP-mannose. GTP + D-Mannose 1-phosphate <=> Diphosphate + GDP-mannose (R00885, EC 2.7.7.13). Catalysed by mannose-1-phosphate guanylyltransferase / mannose-6-phosphate isomerase: Ferp_1993.

## UDP-GlcNAc biosynthesis, prokaryotes, Fru-6P => UDP-GlcNAc (module M00909, partly present)
(1) D-Fructose 6-phosphate => D-Glucosamine 6-phosphate. L-Glutamine + D-Fructose 6-phosphate <=> L-Glutamate + D-Glucosamine 6-phosphate (R00768, EC 2.6.1.16). Catalysed by glutamine---fructose-6-phosphate transaminase (isomerizing): Ferp_2373.
(2) D-Glucosamine 6-phosphate <=> alpha-D-Glucosamine 1-phosphate. Reaction R02060. No gene is listed for this step.
(3) alpha-D-Glucosamine 1-phosphate => N-Acetyl-alpha-D-glucosamine 1-phosphate. Acetyl-CoA + alpha-D-Glucosamine 1-phosphate <=> CoA + N-Acetyl-alpha-D-glucosamine 1-phosphate (R05332, EC 2.3.1.157). Catalysed by UDP-N-acetylglucosamine diphosphorylase / glucose-1-phosphate thymidylyltransferase / UDP-N-acetylgalactosamine diphosphorylase / glucosamine-1-phosphate N-acetyltransferase / galactosamine-1-phosphate N-acetyltransferase: Ferp_2375.
(4) N-Acetyl-alpha-D-glucosamine 1-phosphate => UDP-N-acetyl-alpha-D-glucosamine. UTP + N-Acetyl-alpha-D-glucosamine 1-phosphate <=> Diphosphate + UDP-N-acetyl-alpha-D-glucosamine (R00416, EC 2.7.7.23). Catalysed by UDP-N-acetylglucosamine diphosphorylase / glucose-1-phosphate thymidylyltransferase / UDP-N-acetylgalactosamine diphosphorylase / glucosamine-1-phosphate N-acetyltransferase / galactosamine-1-phosphate N-acetyltransferase: Ferp_2375.

## UDP-GalNAc biosynthesis, Fru-6P => UDP-GalNAc (module M01002, partly present)
(1) D-Fructose 6-phosphate => D-Glucosamine 6-phosphate. Reaction R00768 (Ferp_2373), as in step 1 of module M00909.
(2) D-Glucosamine 6-phosphate <=> D-Galactosamine 6-phosphate. Reaction R12220. No gene is listed for this step.
(3) D-Galactosamine 6-phosphate <=> alpha-D-Galactosamine 1-phosphate. Reaction R12221. No gene is listed for this step.
(4) alpha-D-Galactosamine 1-phosphate => N-Acetyl-alpha-D-galactosamine 1-phosphate. Acetyl-CoA + alpha-D-Galactosamine 1-phosphate <=> CoA + N-Acetyl-alpha-D-galactosamine 1-phosphate (R12242, EC 2.3.1.276). Catalysed by UDP-N-acetylglucosamine diphosphorylase / glucose-1-phosphate thymidylyltransferase / UDP-N-acetylgalactosamine diphosphorylase / glucosamine-1-phosphate N-acetyltransferase / galactosamine-1-phosphate N-acetyltransferase: Ferp_2375.
(5) N-Acetyl-alpha-D-galactosamine 1-phosphate <=> UDP-N-acetyl-D-galactosamine. UTP + N-Acetyl-alpha-D-galactosamine 1-phosphate <=> Diphosphate + UDP-N-acetyl-D-galactosamine (R10183, EC 2.7.7.83). Catalysed by UDP-N-acetylglucosamine diphosphorylase / glucose-1-phosphate thymidylyltransferase / UDP-N-acetylgalactosamine diphosphorylase / glucosamine-1-phosphate N-acetyltransferase / galactosamine-1-phosphate N-acetyltransferase: Ferp_2375.

## UDP-Glc biosynthesis, Glc => UDP-Glc (module M00549, partly present)
(1) alpha-D-Glucose => alpha-D-Glucose 6-phosphate. Reaction R01786 or R02189. No gene is listed for this step.
(2) alpha-D-Glucose 6-phosphate <=> D-Glucose 1-phosphate. D-Glucose 1-phosphate <=> alpha-D-Glucose 6-phosphate (R00959, EC 5.4.2.2). Catalysed by phosphomannomutase / phosphoglucomutase: Ferp_0104.
(3) D-Glucose 1-phosphate <=> UDP-glucose. UTP + D-Glucose 1-phosphate <=> Diphosphate + UDP-glucose (R00289, EC 2.7.7.9). Catalysed by UTP--glucose-1-phosphate uridylyltransferase: Ferp_2387.

## Further reactions
  UDP-glucose => UDP-glucuronate. UDP-glucose + H2O + 2 NAD+ <=> UDP-glucuronate + 2 NADH + 2 H+ (R00286, EC 1.1.1.22). Catalysed by UDPglucose 6-dehydrogenase: Ferp_2384.
  UDP-glucose <=> UDP-alpha-D-galactose (R00291, EC 5.1.3.2). Catalysed by UDP-glucose 4-epimerase: Ferp_0353.
  alpha-D-Glucose 6-phosphate <=> beta-D-Fructose 6-phosphate (R02740, EC 5.3.1.9). Catalysed by glucose-6-phosphate isomerase, archaeal: Ferp_0726.
  alpha-D-Glucose 6-phosphate <=> D-Fructose 6-phosphate (R13199, EC 5.3.1.9). Catalysed by glucose-6-phosphate isomerase, archaeal: Ferp_0726.
  D-Glucose 1-phosphate => dTDP-glucose. dTTP + D-Glucose 1-phosphate <=> Diphosphate + dTDP-glucose (R02328, EC 2.7.7.24). Catalysed by glucose-1-phosphate thymidylyltransferase: Ferp_1764, Ferp_2374, Ferp_2391; UDP-N-acetylglucosamine diphosphorylase / glucose-1-phosphate thymidylyltransferase / UDP-N-acetylgalactosamine diphosphorylase / glucosamine-1-phosphate N-acetyltransferase / galactosamine-1-phosphate N-acetyltransferase: Ferp_2375.

## Modules complete in this genome
  GDP-Man biosynthesis, Fru-6P => GDP-Man (M01000)
